EMBL GEMs Thermocrispum municipale DSM 44069, a genome-scale metabolic model of Thermocrispum municipale DSM 44069: subsystems with one or two reactions
The model file names no subsystems; reactions are grouped by the subsystem or pathway that their identifiers have in BiGG, VMH, KEGG or MetaCyc, so a group may be only a fragment of its pathway.

Glycolysis
1. Dehydrogluconokinase, EC 2.7.1.13
   ATP + 2 H+ + 2-Dehydro-D-gluconate => ADP + 6-Phospho-2-dehydro-D-gluconate  (cytosol)
   Genes: WP_043660653.1
2. Phosphogluconate 2 dehydrogenase, EC 1.1.1.43
   NADPH + 6-Phospho-2-dehydro-D-gluconate <=> 6-Phospho-D-gluconate + 2 H+ + NADP+  (cytosol)
   Genes: WP_043660769.1

Benzoate degradation
1. 3-oxoadipyl-CoA thiolase, EC 2.3.1.174
   CoA + 3-Oxoadipyl-CoA => Acetyl-CoA + Succinyl-CoA  (cytosol)
   Genes: WP_028849145.1 or WP_028850544.1

Aminosugars metabolism
1. Phosphoacetylglucosamine mutase, EC 5.4.2.3
   N-Acetyl-D-glucosamine 6-phosphate <=> N-Acetyl-D-glucosamine 1-phosphate  (cytosol)
   Genes: WP_028852122.1

Nucleotides and nucleic acids
1. Deoxycytidine kinase, EC 2.7.1.145, 2.7.1.213, 2.7.1.74
   ATP + Deoxycytidine => ADP + DCMP + H+  (cytosol)
2. Uricase, EC 1.7.3.3
   2 H2O + O2 + Urate => Allantoin + CO2 + Hydrogen peroxide  (cytosol)

Purine synthesis
1. Adenosine kinase
   Adenosine + GTP => AMP + GDP + H+  (cytosol)
   Genes: WP_052344687.1
2. Adenosine kinase
   Adenosine + DGTP => AMP + DGDP + H+  (cytosol)
   Genes: WP_052344687.1

Thiamine metabolism
1. 4 amino 5 hydroxymethyl 2 methylpyrimidine synthetase
   5-amino-1-(5-phospho-D-ribosyl)imidazole + 2 H+ => 4-Amino-5-hydroxymethyl-2-methylpyrimidine + Glycolaldehyde + Phosphate  (cytosol)
   Genes: WP_084612176.1

IMP Biosynthesis
1. Phosphoribosylaminoimidazole carboxylase, EC 4.1.1.21
   5-amino-1-(5-phospho-D-ribosyl)imidazole + CO2 <=> 5-amino-1-(5-phospho-D-ribosyl)imidazole-4-carboxylate + H+  (cytosol)
   Genes: (WP_028850044.1 and WP_028851177.1) or (WP_028851177.1 and WP_028851178.1)

1 2 Propanediol Catabolism
1. Alcohol dehydrogenase Propanal, EC 1.1.1.202
   H+ + NADH + Propanal <=> NAD+ + 1-Propanol  (cytosol)
   Genes: WP_084612324.1
2. Methylmalonate-semialdehyde dehydrogenase (propanol), EC 1.2.1.87
   CoA + NAD+ + Propanal <=> H+ + NADH + Propanoyl-CoA  (cytosol)
   Genes: WP_028850897.1

Ubiquinone Biosynthesis
1. S-adenosylmethione:2-demthylmenaquinone methyltransferase (menaquinone 8)
   2-Demethylmenaquinone 8 + S-Adenosyl-L-methionine + H+ => S-Adenosyl-L-homocysteine + Menaquinol 8  (cytosol)
   Genes: WP_028851999.1

ATP-driven transport
1. L-arginine transport via ABC system, EC 3.6.3.21
   ATP [cytosol] + H2O [cytosol] + L-Arginine [extracellular space] => ADP [cytosol] + L-Arginine [cytosol] + H+ [cytosol] + Phosphate [cytosol]
   Genes: WP_028851925.1 and WP_028851926.1 and WP_028851927.1
2. L-threonine transport via ABC system
   ATP [cytosol] + H2O [cytosol] + L-Threonine [extracellular space] => ADP [cytosol] + H+ [cytosol] + Phosphate [cytosol] + L-Threonine [cytosol]
   Genes: WP_028850499.1 and WP_028850501.1 and WP_028851290.1 and WP_052344904.1 and WP_084612416.1

Glycine, serine and threonine metabolism
1. Betaine-aldehyde dehydrogenase, EC 1.2.1.8
   Betaine aldehyde + H2O + NAD+ => Glycine betaine + 2 H+ + NADH  (cytosol)
   Genes: WP_028850520.1 or WP_028851798.1
2. Glycine-cleavage complex, EC 1.4.4.2
   Glycine + H+ + Lipoylprotein => CO2 + S Aminomethyldihydrolipoylprotein  (cytosol)
   Genes: WP_028850677.1

Alternate Carbon and Nitrogen source, Amines and Polyamines Metabolism
1. Betaine-aldehyde dehydrogenase, EC 1.2.1.8
   Betaine aldehyde + H2O + NADP+ => Glycine betaine + 2 H+ + NADPH  (cytosol)
   Genes: WP_028850520.1
2. CHOLINE-SULFATASE-RXN, EC 3.1.6.6
   H2O + Choline sulfate => Choline + H+ + Sulfate  (cytosol)
   Genes: WP_028850895.1

Starch and sucrose metabolism
1. Beta-glucosidase, EC 3.2.1.74
   H2O + Cellobiose => 2 D-Glucose  (cytosol)
   Genes: WP_084612584.1
2. Alpha glucosidase, EC 3.2.1.20
   H2O + Maltose => 2 D-Glucose  (cytosol)
   Genes: WP_028851129.1

Butanoate metabolism
1. R R  butanediol dehydrogenase, EC 1.1.1.4
   NAD+ + R R 2 3 Butanediol <=> H+ + NADH + R Acetoin  (cytosol)
   Genes: WP_028851519.1
2. HCO3 equilibration reaction, EC 4.2.1.1
   CO2 + H2O <=> H+ + Bicarbonate  (cytosol)
   Genes: WP_084612320.1 (can also be spontaneous)

Cellulose Metabolism
1. Celluase
   2 H2O + Cellulose (n=6 repeating units) => 3 Cellobiose  (cytosol)

Other Amino Acid Metabolism
1. Choline dehydrogenase, EC 1.1.1.1
   Choline + NAD+ => Betaine aldehyde + H+ + NADH  (cytosol)
   Genes: WP_028851797.1
2. G glutamyltransferase, EC 2.3.2.2
   L-Alanine + Reduced glutathione => Cys-Gly + 5 L Glutamyl L alanine  (cytosol)
   Genes: WP_052344628.1

Transport, ABC system
1. Choline sulfate ABC transporter
   ATP [cytosol] + H2O [cytosol] + Choline sulfate [periplasm] => ADP [cytosol] + H+ [cytosol] + Phosphate [cytosol] + Choline sulfate [cytosol]
   Genes: WP_028852272.1 and WP_028852273.1 and WP_043662069.1

Methanogenesis
1. CODH2r
   H2O + 2 Ferredoxin (oxidized) 2[4Fe-4S] + Carbon monoxide => CO2 + 2 H+ + 2 Ferredoxin (reduced) 2[4Fe-4S]  (cytosol)
   Genes: WP_028850711.1 and WP_028850712.1 and WP_028850713.1

Folate biosynthesis
1. Dihydroneopterin aldolase
   Dihydroneopterin => Glycolaldehyde + 2 Amino 4 hydroxy 6 hydroxymethyl 7 8 dihydropteridine  (cytosol)

UTP/CTP de novo Synthesis
1. DHORD3, EC 1.3.3.1
   (S)-Dihydroorotate + Menaquinone 6 <=> Orotate + Menaquinol 6  (cytosol)
   Genes: WP_028851016.1

Riboflavin metabolism
1. GTP cyclohydrolase II
   GTP + 3 H2O => Formate + 2 H+ + Diphosphate + 2 5 Diamino 6 hydroxy 4 5 phosphoribosylamino pyrimidine  (cytosol)
   Genes: WP_028851463.1 or WP_084612129.1
2. Diaminohydroxyphosphoribosylaminopyrimidine deaminase
   H+ + H2O + 2 5 Diamino 6 hydroxy 4 5 phosphoribosylamino pyrimidine => 5-Amino-6-(5'-phosphoribosylamino)uracil + Ammonium  (cytosol)
   Genes: WP_028850636.1

Methane metabolism
1. Formate dehydrogenase, EC 1.2.1.2
   Formate + NAD+ => CO2 + NADH  (cytosol)
   Genes: WP_028850888.1 and WP_028850890.1

Photosynthesis
1. Ferredoxin---NADP+ reductase, EC 1.18.1.2
   H+ + NADP+ + 2 Reduced ferredoxin <=> NADPH + 2 Oxidized ferredoxin  (cytosol)
2. Mehler reaction, EC 1.6.3.2
   H+ + NADPH + 0.5 O2 => H2O + NADP+  (cytosol)
   Genes: WP_028849943.1 or WP_052344729.1

Respiratory chain
1. FRDO, EC 1.18.1.2
   NADP+ + Reduced ferredoxin <=> H+ + NADPH + Oxidized ferredoxin  (cytosol)
   Genes: WP_028852012.1 and WP_052345125.1
2. HYDA1
   2 H+ [cytosol] + H2 [extracellular space] + Menaquinone 6 [cytosol] => 2 H+ [extracellular space] + Menaquinol 6 [cytosol]

One carbon pool by folate
1. Glycine cleavage complex, EC 2.1.2.10
   5,6,7,8-Tetrahydrofolate + S Aminomethyldihydrolipoylprotein => 5,10-Methylenetetrahydrofolate + Ammonium + Dihydrolipolprotein  (cytosol)
   Genes: WP_028849815.1 or (WP_028849815.1 and WP_028850672.1)

Glucan Metabolism
1. Glucan hydrolysis by beta-1,4- and beta-1,3 glucosidase
   3 H2O + Beta-1,3/1,4-glucan (Barley, n=4, Glc beta1->3,4 Glc) => 4 D-Glucose  (cytosol)
   Genes: WP_028852370.1 or WP_084612584.1
2. Glucan hydrolysis by beta-1,4- and beta-1,3 glucosidase
   5 H2O + Beta-1,3/1,4-glucan (Barley, n=6, Glc beta1->3,4 Glc) => 6 D-Glucose  (cytosol)
   Genes: WP_028852370.1 or WP_084612584.1

Glycerolipid metabolism
1. D-Glyceraldehyde dehydrogenase, EC 1.2.1.3
   D-Glyceraldehyde + H2O + NAD+ => (R)-Glycerate + 2 H+ + NADH  (cytosol)
   Genes: WP_028852244.1 or WP_084612419.1

Glyoxylate Metabolism
1. Glycerate kinase, EC 2.7.1.31
   ATP + (R)-Glycerate => 3-Phospho-D-glycerate + ADP + H+  (cytosol)
   Genes: WP_052344743.1

Calvin cycle/Pentose phosphate pathway
1. Glyoxalase I; Ni-dependent, EC 4.4.1.5
   (R)-S-Lactoylglutathione <=> Reduced glutathione + Methylglyoxal  (cytosol)

Tyrosine metabolism
1. 2-hydroxyhepta-2,4-diene-1,7-dioate isomerase
   2-Hydroxyhepta-2-4-dienedioate <=> 2-Oxohept-3-ene-1,7-dioate  (cytosol)
   Genes: WP_028850402.1
2. 2-oxo-hept-3-ene-1,7-dioate hydratase, EC 4.2.1.-
   H2O + 2-Oxohept-3-ene-1,7-dioate => 2,4-Dihydroxyhept-2-enedioate  (cytosol)
   Genes: WP_028851478.1

Terpenoid backbone biosynthesis
1. Hydroxymethylglutaryl-CoA lyase, EC 4.1.3.4
   Hydroxymethylglutaryl CoA => Acetoacetate + Acetyl-CoA  (cytosol)
   Genes: WP_028849891.1 or WP_043661035.1

Energy Metabolism
1. Ferredoxin NADPH linked hydrogenase
   2 H2 + NADP+ + Ferredoxin (oxidized form 4:2) <=> 3 H+ + NADPH + Ferredoxin (reduced form 4:2)  (cytosol)
2. NADH dehydrogenase
   3 H+ [cytosol] + NADH [cytosol] + Ubiquinone [cytosol] => NAD+ [cytosol] + 2 H+ [extracellular space] + Ubiquinol [cytosol]
   Genes: WP_028849094.1

Channel-type facilitator
1. Potassium transport out via proton antiport
   Potassium [cytosol] + H+ [extracellular space] => H+ [cytosol] + Potassium [extracellular space]
   Genes: WP_038044552.1 or WP_052345361.1 or WP_084612422.1

Laminarine Metabolism
1. Laminaribiase
   H2O + Laminaribiose => 2 D-Glucose  (cytosol)
   Genes: WP_084612584.1
2. Laminarinase (extracellular)
   14 H2O + Laminarin (n=30 repeat units, beta -1,3 glc) => 15 Laminaribiose  (extracellular space)
   Genes: WP_028852370.1

Inositol phosphate metabolism
1. Myo Inositol 1 phosphate synthase, EC 5.5.1.4
   D-Glucose 6-phosphate => 1D-myo-Inositol 1-phosphate  (cytosol)
   Genes: WP_028851826.1

Inositol Metabolism
1. Methylmalonate-semialdehyde dehydrogenase (malonic semialdehyde), EC 1.2.1.27
   CoA + Malonate semialdehyde + NAD+ => Acetyl-CoA + CO2 + NADH  (cytosol)
   Genes: WP_028850897.1

NAD Metabolism
1. Nicotinate-mononucleotide adenylyltransferase, EC 6.3.5.1
   ATP + Deamino-NAD+ + L-Glutamine + H2O => AMP + L-Glutamate + H+ + NAD+ + Diphosphate  (cytosol)
   Genes: WP_028851410.1

Nicotinate and nicotinamide metabolism
1. NAPRTase, EC 2.4.2.11
   H+ + Nicotinate + 5-Phospho-alpha-D-ribose 1-diphosphate => Nicotinate D-ribonucleotide + Diphosphate  (cytosol)
   Genes: WP_028850170.1

Other
1. Ammomnium proton dissociation
   H+ + Ammonia <=> Ammonium  (cytosol)
   Genes: none (spontaneous)

Biomass and maintenance functions
1. Nucleoside-triphosphatase (ATP), EC 3.6.4.9
   ATP + H2O => ADP + H+ + Phosphate  (cytosol)
   Genes: WP_028849636.1 or WP_028851749.1 or WP_043659894.1
2. ATP maintenance requirement, EC 3.6.1.15, 3.6.1.3, 3.6.1.5
   ATP + H2O => ADP + H+ + Phosphate  (cytosol)
   Genes: none (spontaneous)

Glutathione metabolism
1. 5-Oxoproline amidohydrolase (ATP-hydrolysing) (ir), EC 3.5.2.9
   ATP + 2 H2O + 5-Oxoproline => ADP + L-Glutamate + H+ + Phosphate  (cytosol)
   Genes: WP_028850208.1 or WP_028851364.1

Photorespiration/Glyoxylate Degredation
1. Oxalate decarboxylase, EC 4.1.1.2
   H+ + Oxalate => CO2 + Formate  (cytosol)

Gluconeogenesis
1. Pyruvate dehydrogenase (lipoamide), EC 1.2.4.1
   H+ + Pyruvate + Lipoamide => CO2 + S-Acetyldihydrolipoamide  (cytosol)
   Genes: WP_028851531.1 or WP_028852185.1 or (WP_028851921.1 and WP_028851922.1)
2. Pyruvate dehydrogenase (dihydrolipoamide) reversible, EC 2.3.1.12
   CoA + S-Acetyldihydrolipoamide <=> Acetyl-CoA + Dihydrolipoamide  (cytosol)

Respiration
1. Polyphosphate kinase
   ATP + Diphosphate => ADP + Inorganic triphosphate  (cytosol)
   Genes: WP_052344656.1

CoA Biosynthesis
1. 4'-Phosphopantothenate:L-cysteine ligase, EC 6.3.2.5
   D-4'-Phosphopantothenate + ATP + L-Cysteine => N-((R)-4-Phosphopantothenoyl)-L-cysteine + AMP + H+ + Diphosphate  (cytosol)
   Genes: WP_028849261.1

Vitamin B6 metabolism
1. Pyridoxine oxidase, EC 1.4.3.5
   O2 + Pyridoxine => Hydrogen peroxide + Pyridoxal  (cytosol)
   Genes: WP_028849592.1

Pyridoxine Metabolism
1. Pyridoxal oxidase, EC 1.4.3.5
   2 Hydrogen peroxide + Pyridoxamine => 2 H2O + Ammonium + 0.5 O2 + Pyridoxal  (cytosol)
   Genes: WP_028849592.1

Nucleotides
1. Sulfate adenylyltransferase, EC 2.7.7.4
   ATP + H+ + Sulfate => Adenosine 5'-phosphosulfate + Diphosphate  (cytosol)
   Genes: WP_028850936.1 and WP_043660823.1

Secondary transporters
1. D sorbitol transport in via proton symport
   H+ [extracellular space] + D-Sorbitol [extracellular space] => H+ [cytosol] + D-Sorbitol [cytosol]

Cofactor Metabolism
1. SHCHCS
   Isochorismate + Succinic semialdehyde => 2-Succinyl-6-hydroxy-2,4-cyclohexadiene-1-carboxylate + Pyruvate  (cytosol)
   Genes: WP_028851994.1
2. SHCHF2
   Fe2+ + Sirohydrochlorin 2 => 2 H+ + Siroheme  (cytosol)
   Genes: WP_043660587.1

Oxidoreduction of electron transfer metabolites
1. Succinyl-coA reductase (NADPH), EC 1.2.1.76
   H+ + NADPH + Succinyl-CoA <=> CoA + NADP+ + Succinic semialdehyde  (cytosol)
   Genes: WP_043662094.1

SUCC transport
1. Succinate transport via ABC system
   ATP [cytosol] + H2O [cytosol] + Succinate [extracellular space] => ADP [cytosol] + H+ [cytosol] + Phosphate [cytosol] + Succinate [cytosol]
   Genes: WP_028850879.1

Cofactor and Prosthetic Group Metabolism
1. Hydrogen peroxide reductase (thioredoxin), EC 1.11.1.16
   Hydrogen peroxide + Reduced thioredoxin => 2 H2O + Oxidized thioredoxin  (cytosol)
   Genes: (WP_028850181.1 and WP_028851317.1) or (WP_028850181.1 and WP_028851715.1) or (WP_028850181.1 and WP_052344726.1)

Tryptophan metabolism
1. Tryptophan transaminase, EC 2.6.1.27
   2-Oxoglutarate + L-Tryptophan <=> L-Glutamate + Indolepyruvate  (cytosol)
   Genes: WP_043661441.1 or WP_084612147.1

Xylan Metabolism
1. Exo-xylosidase
   2 H2O + Xylotriose <=> 3 D-Xylose  (cytosol)
   Genes: WP_084612584.1
2. Exo-xylosidase
   H2O + Xylobiose <=> 2 D-Xylose  (cytosol)
   Genes: WP_084612584.1